Protein biosynthesis > ribosome biogenesis > rRNA biosynthesis > rRNA transcription > regulatory protein (NCL)
Zea mays, MapMan bin assignment (MapMan store resource 537)

Identifier: 17.1.1.1.1
Parent bin: Protein biosynthesis > ribosome biogenesis > rRNA biosynthesis > rRNA transcription

Genes assigned to this bin (2):
- LOC100194303 (uncharacterized LOC100194303)
- LOC100502126 (uncharacterized LOC100502126)
